Fatty acid biosynthesis in Rickettsia massiliae MTU5

Class: Lipid metabolism. Proteins placed by automatic annotation (unreviewed entries).

Member: enoyl-[acyl-carrier-protein] reductase (NADH) (EC 1.3.1.9). Genes: fabI (RMA_0512, A8F1D4)
  a 2,3-saturated acyl-[ACP] + NAD(+) = a (2E)-enoyl-[ACP] + NADH + H(+) [RHEA:10240]
Member: 3-oxoacyl-[acyl-carrier-protein] reductase (EC 1.1.1.100). Genes: fabG (RMA_1204, A8F2Q1)
  a (3R)-hydroxyacyl-[ACP] + NADP(+) = a 3-oxoacyl-[ACP] + NADPH + H(+) [RHEA:17397]
Member: beta-ketoacyl-[acyl-carrier-protein] synthase I (EC 2.3.1.41); beta-ketoacyl-[acyl-carrier-protein] synthase II (EC 2.3.1.179). Genes: fabF (RMA_1206, A8F2Q3)
  a fatty acyl-[ACP] + malonyl-[ACP] + H(+) = a 3-oxoacyl-[ACP] + holo-[ACP] + CO2 [RHEA:22836]
  (9Z)-hexadecenoyl-[ACP] + malonyl-[ACP] + H(+) = 3-oxo-(11Z)-octadecenoyl-[ACP] + holo-[ACP] + CO2 [RHEA:55040]
